A KEGG organism pathway
Organism: Virgibacillus phasianinus (Prokaryotes > Bacteria > Bacilli > Virgibacillus)
Projected from a reference pathway through KEGG orthologs, so not all of it need apply to this organism.

Reaction sequence 1 (genes listed for only part of it):
Step 1: 3-Phospho-D-glycerate => 3-Phosphonooxypyruvate. 3-Phospho-D-glycerate + NAD+ <=> 3-Phosphonooxypyruvate + NADH + H+ (R01513, EC 1.1.1.95). Catalysed by D-3-phosphoglycerate dehydrogenase / 2-oxoglutarate reductase: CFK37_17170.
Step 2: 3-Phosphonooxypyruvate => O-Phospho-L-serine. Reaction R04173. No gene is listed for this step.
Step 3: O-Phospho-L-serine => L-Serine. O-Phospho-L-serine + H2O <=> L-Serine + Orthophosphate (R00582, EC 3.1.3.3). Catalysed by phosphoserine phosphatase: CFK37_17175.

Further reactions:
- Glycine => L-Serine. 5,10-Methylenetetrahydrofolate + Glycine + H2O <=> Tetrahydrofolate + L-Serine (R00945, EC 2.1.2.1). Catalysed by glycine hydroxymethyltransferase: CFK37_07835.
- 2-Phospho-D-glycerate <=> Phosphoenolpyruvate. 2-Phospho-D-glycerate <=> Phosphoenolpyruvate + H2O (R00658, EC 4.2.1.11). Catalysed by enolase 1/2/3: CFK37_11695.
- Oxaloacetate => (S)-Malate. (S)-Malate + NAD+ <=> Oxaloacetate + NADH + H+ (R00342, EC 1.1.1.37). Catalysed by malate dehydrogenase: mdh (CFK37_12965).
- Acetate <=> Acetyl phosphate. ATP + Acetate <=> ADP + Acetyl phosphate (R00315, EC 2.7.2.1). Catalysed by acetate kinase: CFK37_12760.
- Acetyl phosphate <=> Acetyl-CoA. Acetyl-CoA + Orthophosphate <=> CoA + Acetyl phosphate (R00230, EC 2.3.1.8). Catalysed by phosphate acetyltransferase: pta (CFK37_07620).
- Acetate <=> Acetyl-CoA. ATP + Acetate + CoA <=> AMP + Diphosphate + Acetyl-CoA (R00235, EC 6.2.1.1). Catalysed by acetyl-CoA synthetase: CFK37_06030, CFK37_02065.
- (2R)-3-Sulfolactate => 3-Sulfopyruvate. (2R)-3-Sulfolactate + NAD+ <=> 3-Sulfopyruvate + NADH + H+ (R07136, EC 1.1.1.37). Catalysed by malate dehydrogenase: mdh.
- Glycerone phosphate <=> D-Fructose 1,6-bisphosphate. D-Fructose 1,6-bisphosphate <=> Glycerone phosphate + D-Glyceraldehyde 3-phosphate (R01068, EC 4.1.2.13). Catalysed by fructose-bisphosphate aldolase, class I: CFK37_00095.
- D-Fructose 1,6-bisphosphate => D-Fructose 6-phosphate. D-Fructose 1,6-bisphosphate + H2O <=> D-Fructose 6-phosphate + Orthophosphate (R00762, EC 3.1.3.11). Catalysed by fructose-1,6-bisphosphatase II: glpX (CFK37_18055), glpX (CFK37_07765).
- D-arabino-Hex-3-ulose 6-phosphate <=> D-Fructose 6-phosphate (R05339, EC 5.3.1.27). Catalysed by 6-phospho-3-hexuloisomerase: hxlB (CFK37_17675).
- D-Fructose 6-phosphate => D-Fructose 1,6-bisphosphate. ATP + D-Fructose 6-phosphate <=> ADP + D-Fructose 1,6-bisphosphate (R00756, EC 2.7.1.11). Catalysed by 6-phosphofructokinase 1: pfkA (CFK37_12935).
- L-Serine => 5,10-Methylenetetrahydromethanopterin. L-Serine + 5,6,7,8-Tetrahydromethanopterin <=> 5,10-Methylenetetrahydromethanopterin + Glycine + H2O (R09099, EC 2.1.2.1). Catalysed by glycine hydroxymethyltransferase: CFK37_07835.
- 2-Phospho-D-glycerate <=> 3-Phospho-D-glycerate (R01518, EC 5.4.2.11, 5.4.2.12). Catalysed by 2,3-bisphosphoglycerate-dependent phosphoglycerate mutase: CFK37_15140; 2,3-bisphosphoglycerate-independent phosphoglycerate mutase: CFK37_11690; 2,3-bisphosphoglycerate-dependent phosphoglycerate mutase: CFK37_18305.
- Formate => CO2. Formate + NAD+ <=> H+ + CO2 + NADH (R00519, EC 1.17.1.9). Catalysed by formate dehydrogenase major subunit: CFK37_16730.
- Coenzyme F420 => Coenzyme F420-3. ATP + Coenzyme F420 + L-Glutamate <=> ADP + Coenzyme F420-3 + Orthophosphate (R09401, EC 6.3.2.32). Catalysed by gamma-F420-2:alpha-L-glutamate ligase: CFK37_13350, CFK37_13355.
- Formaldehyde => Formate. Formaldehyde + NAD+ + H2O <=> Formate + NADH + H+ (R00604, EC 1.2.1.46). Catalysed by glutathione-independent formaldehyde dehydrogenase: fdhA (CFK37_01805).

Name of this pathway: Methane metabolism - Virgibacillus phasianinus
KEGG pathway vil00680
Class: Metabolism > Energy metabolism
